Proline biosynthesis in Romboutsia sp. CE17

Genome GCF_012317385.1 (Clostridia); 3 of 4 orthologous groups present.

- ProB, Glutamate 5-kinase (COG0263; EC 2.7.2.11): HF520_RS03550 (WP_168572714.1, 272 aa)
- ProA, Gamma-glutamyl phosphate reductase (COG0014; EC 1.2.1.41): HF520_RS03555 (WP_168572715.1, 414 aa)
- ProC, Pyrroline-5-carboxylate reductase (COG0345; EC 1.5.1.2): HF520_RS04850 (WP_168572957.1, 268 aa)
Not found in this genome: OCDMu (COG2423)
